Organism: Candidatus Contendobacter odensis Run_B_J11. Proteins placed by automatic annotation (unreviewed entries).

Sub-pathway: succinyl-CoA from propanoyl-CoA
Step 1 of 3: propionyl-CoA carboxylase (EC 6.4.1.3); biotin carboxylase (EC 6.3.4.14). Genes: BN874_420018 (A0A7U7GDY4)
  propanoyl-CoA + hydrogencarbonate + ATP = (S)-methylmalonyl-CoA + ADP + phosphate + H(+) [RHEA:23720]
  N(6)-biotinyl-L-lysyl-[protein] + hydrogencarbonate + ATP = N(6)-carboxybiotinyl-L-lysyl-[protein] + ADP + phosphate + H(+) [RHEA:13501]

Pathway: propanoyl-CoA degradation (metabolic intermediate metabolism) in Candidatus Contendobacter odensis Run_B_J11.
